Primary bile acid biosynthesis in unclassified Muribaculaceae (metagenomic species pangenome msp_1830)
Subsystem of Gut microbiome atlas model msp_1830, a genome-scale metabolic model of unclassified Muribaculaceae (metagenomic species pangenome msp_1830). It holds 4 reactions.
The model file names no subsystems; reactions are grouped by the subsystem or pathway that their identifiers have in BiGG, VMH, KEGG or MetaCyc, so a group may be only a fragment of its pathway.

reaction | equation | compartment | EC | gene rule | PMID
rxn02015: Taurocholate amidohydrolase | H2O + Taurocholate <=> Taurine + Cholate | cytosol | 3.5.1.24 | - | -
rxn02796: chenodeoxycholoyltaurine amidohydrolase | H2O + Taurochenodeoxycholate <=> Taurine + Chenodiol | cytosol | 3.5.1.24, 3.5.1.74 | - | -
rxn02795: Glycochenodeoxycholate amidohydrolase | H2O + Glycochenodeoxycholate <=> Glycine + Chenodiol | cytosol | 3.5.1.24 | - | -
rxn04068: Glycocholate amidohydrolase | H2O + Glycocholate <=> Glycine + Cholate | cytosol | 3.5.1.24 | - | -